IMP biosynthesis via de novo pathway in Aequorivita antarctica

Class: Purine metabolism. Proteins placed by automatic annotation (unreviewed entries).

Sub-pathway: IMP from 5-formamido-1-(5-phospho-D-ribosyl)imidazole-4-carboxamide
Step 1 of 1: IMP cyclohydrolase (EC 3.5.4.10); phosphoribosylaminoimidazolecarboxamide formyltransferase (EC 2.1.2.3). Genes: purH (ESU54_08195, A0A5C6YZF0)
  IMP + H2O = 5-formamido-1-(5-phospho-D-ribosyl)imidazole-4-carboxamide [RHEA:18445]
  (6R)-10-formyltetrahydrofolate + 5-amino-1-(5-phospho-beta-D-ribosyl)imidazole-4-carboxamide = 5-formamido-1-(5-phospho-D-ribosyl)imidazole-4-carboxamide + (6S)-5,6,7,8-tetrahydrofolate [RHEA:22192]

Sub-pathway: N(1)-(5-phospho-D-ribosyl)glycinamide from 5-phospho-alpha-D-ribose 1-diphosphate
Step 2 of 2: phosphoribosylamine--glycine ligase (EC 6.3.4.13). Genes: purD (ESU54_00945, A0A5C6Z5L1)
  5-phospho-beta-D-ribosylamine + glycine + ATP = N(1)-(5-phospho-beta-D-ribosyl)glycinamide + ADP + phosphate + H(+) [RHEA:17453]

Sub-pathway: N(2)-formyl-N(1)-(5-phospho-D-ribosyl)glycinamide from N(1)-(5-phospho-D-ribosyl)glycinamide (10-formyl THF route)
Step 1 of 1: phosphoribosylglycinamide formyltransferase 1 (EC 2.1.2.2). Genes: purN (ESU54_00250, A0A5C6Z4R1)
  N(1)-(5-phospho-beta-D-ribosyl)glycinamide + (6R)-10-formyltetrahydrofolate = N(2)-formyl-N(1)-(5-phospho-beta-D-ribosyl)glycinamide + (6S)-5,6,7,8-tetrahydrofolate + H(+) [RHEA:15053]

Sub-pathway: N(2)-formyl-N(1)-(5-phospho-D-ribosyl)glycinamide from N(1)-(5-phospho-D-ribosyl)glycinamide (formate route)
Step 1 of 1: phosphoribosylglycinamide formyltransferase 2 (EC 6.3.1.21). Genes: purT (ESU54_08385, A0A5C6YZF1)
  N(1)-(5-phospho-beta-D-ribosyl)glycinamide + formate + ATP = N(2)-formyl-N(1)-(5-phospho-beta-D-ribosyl)glycinamide + ADP + phosphate + H(+) [RHEA:24829]

Sub-pathway: 5-amino-1-(5-phospho-D-ribosyl)imidazole from N(2)-formyl-N(1)-(5-phospho-D-ribosyl)glycinamide
Step 1 of 2: phosphoribosylformylglycinamidine synthase (EC 6.3.5.3). Genes: purL (ESU54_07615, A0A5C6Z2L8)
  N(2)-formyl-N(1)-(5-phospho-beta-D-ribosyl)glycinamide + L-glutamine + ATP + H2O = 2-formamido-N(1)-(5-O-phospho-beta-D-ribosyl)acetamidine + L-glutamate + ADP + phosphate + H(+) [RHEA:17129]
Step 2 of 2: phosphoribosylformylglycinamidine cyclo-ligase (EC 6.3.3.1). Genes: ESU54_12390 (A0A5C6YYE6)
  2-formamido-N(1)-(5-O-phospho-beta-D-ribosyl)acetamidine + ATP = 5-amino-1-(5-phospho-beta-D-ribosyl)imidazole + ADP + phosphate + H(+) [RHEA:23032]

Sub-pathway: 5-amino-1-(5-phospho-D-ribosyl)imidazole-4-carboxylate from 5-amino-1-(5-phospho-D-ribosyl)imidazole (N5-CAIR route)
Step 1 of 2: 5-(carboxyamino)imidazole ribonucleotide synthase (EC 6.3.4.18). Genes: purK (ESU54_12435, A0A5C6YXP1)
  5-amino-1-(5-phospho-beta-D-ribosyl)imidazole + hydrogencarbonate + ATP = 5-carboxyamino-1-(5-phospho-D-ribosyl)imidazole + ADP + phosphate + 2 H(+) [RHEA:19317]
Step 2 of 2: 5-(carboxyamino)imidazole ribonucleotide mutase (EC 5.4.99.18). Genes: purE (ESU54_04610, A0A5C6Z0Z6)
  5-carboxyamino-1-(5-phospho-D-ribosyl)imidazole + H(+) = 5-amino-1-(5-phospho-D-ribosyl)imidazole-4-carboxylate [RHEA:13193]

Sub-pathway: 5-amino-1-(5-phospho-D-ribosyl)imidazole-4-carboxamide from 5-amino-1-(5-phospho-D-ribosyl)imidazole-4-carboxylate
Step 1 of 2: phosphoribosylaminoimidazolesuccinocarboxamide synthase (EC 6.3.2.6). Genes: purC (ESU54_08075, A0A5C6Z2U1)
  5-amino-1-(5-phospho-D-ribosyl)imidazole-4-carboxylate + L-aspartate + ATP = (2S)-2-[5-amino-1-(5-phospho-beta-D-ribosyl)imidazole-4-carboxamido]succinate + ADP + phosphate + 2 H(+) [RHEA:22628]
Step 2 of 2: adenylosuccinate lyase (EC 4.3.2.2). Genes: purB (ESU54_06680, A0A5C6Z0C8)
  (2S)-2-[5-amino-1-(5-phospho-beta-D-ribosyl)imidazole-4-carboxamido]succinate = 5-amino-1-(5-phospho-beta-D-ribosyl)imidazole-4-carboxamide + fumarate [RHEA:23920]
  N(6)-(1,2-dicarboxyethyl)-AMP = fumarate + AMP [RHEA:16853]
